Gut microbiome atlas model msp_0813: Butanoate metabolism
Organism: unclassified Muribaculaceae (metagenomic species pangenome msp_0813)
6 reactions.
The model file names no subsystems; reactions are grouped by the subsystem or pathway that their identifiers have in BiGG, VMH, KEGG or MetaCyc, so a group may be only a fragment of its pathway.

- Phosphate + H+ + Butyryl-CoA <=> CoA + Butanoylphosphate in the cytosol. Butanoyl-CoA:orthophosphate butanoyltransferase (EC 2.3.1.19), no gene assigned.
- ADP + Butanoylphosphate => ATP + H+ + Butyrate in the cytosol. ATP:butyrate 1-phosphotransferase (EC 2.7.2.7), no gene assigned.
- NADH + H+ + 4-Oxobutanoate => NAD + 4-Hydroxybutanoate in the cytosol. 4-Hydroxybutanoate:NAD+ oxidoreductase (EC 1.1.1.61), no gene assigned.
- Acetyl-CoA + 4-Hydroxybutanoate <=> Acetate + 4-Hydroxybutyryl-CoA in the cytosol. acetyl-CoA: 4-hydroxybutanoate CoA transferase (EC 2.8.3.-), no gene assigned.
- 4-Hydroxybutyryl-CoA <=> H2O + 3-Butenoyl-CoA in the cytosol. 4-hydroxybutyryl-CoA dehydratase (EC 4.2.1.120), no gene assigned.
- 3-Butenoyl-CoA <=> Crotonyl-CoA in the cytosol. Vinylacetyl-CoA delta3-delta2-isomerase (EC 5.3.3.3), no gene assigned.